MapMan bin: Amino acid metabolism > glutamate group amino acid biosynthesis > histidine > ATP phosphoribosyl transferase
Species: Manihot esculenta
Database: MapMan bin assignment (MapMan store resource 540)
Identifier: 4.1.2.2
Parent bin: Amino acid metabolism > glutamate group amino acid biosynthesis > histidine

Genes assigned to this bin (2):
- LOC110619515 (ATP phosphoribosyltransferase 2, chloroplastic)
- LOC110624086 (ATP phosphoribosyltransferase 2, chloroplastic)
